Organism: Phyllostachys edulis
Source: MapMan bin assignment (PLAZA 5.0)

Genes assigned to this bin (4):
PH02Gene41799, PH02Gene17338, PH02Gene14525, PH02Gene39751

MapMan bin: Cytoskeleton organisation > microfilament network > actin polymerisation > Arp2/3 actin polymerization initiation complex > component ArpC2
Identifier: 20.2.2.1.4
Parent bin: Cytoskeleton organisation > microfilament network > actin polymerisation > Arp2/3 actin polymerization initiation complex
